Abscisic acid homeostasis

Organism: Vigna radiata
Source: Plant Reactome R-VRA-9608520; GO: abscisic acid homeostasis (GO:1902265)

Inferred computationally, by protein orthology, from the curated rice pathway; names of forms and residue numbers follow that pathway's proteins.

Part of: Hormone signaling, transport, and metabolism
Contains the pathways:
- Abscisic acid biosynthesis

Participating genes (sub-pathways included) (3): LOC106759781, LOC106770528, Vradi05g17570